# NOTCH signalling
Organism: Danio rerio
Source: CellChatDB

Ligand -> receptor pairs (+ joins subunits):
- dla -> notch1b (cell-cell contact; PMID 22353464)
- dla -> notch1a (cell-cell contact; PMID 22353464)
- dld -> notch1b (cell-cell contact; PMID 22353464)
- dld -> notch1a (cell-cell contact; PMID 22353464)
- dla -> notch3 (cell-cell contact; PMID 22353464)
- dld -> notch3 (cell-cell contact; PMID 22353464)
- jag2b -> notch1b (cell-cell contact; PMID 22353464)
- jag2b -> notch1a (cell-cell contact; PMID 22353464)
- jag1b -> notch1b (cell-cell contact; PMID 22353464)
- jag1b -> notch1a (cell-cell contact; PMID 22353464)
- dll4 -> notch1b (cell-cell contact; PMID 22353464)
- dll4 -> notch1a (cell-cell contact; PMID 22353464)
- jag1a -> notch1b (cell-cell contact; PMID 22353464)
- jag1a -> notch1a (cell-cell contact; PMID 22353464)
- jag2b -> si:ch73-281k2.5 (cell-cell contact; PMID 22353464)
- jag2b -> notch2 (cell-cell contact; PMID 22353464)
- jag1b -> si:ch73-281k2.5 (cell-cell contact; PMID 22353464)
- jag1b -> notch2 (cell-cell contact; PMID 22353464)
- dll4 -> si:ch73-281k2.5 (cell-cell contact; PMID 22353464)
- dll4 -> notch2 (cell-cell contact; PMID 22353464)
- jag1a -> si:ch73-281k2.5 (cell-cell contact; PMID 22353464)
- jag1a -> notch2 (cell-cell contact; PMID 22353464)
- jag2b -> notch3 (cell-cell contact; PMID 22353464)
- jag1b -> notch3 (cell-cell contact; PMID 22353464)
- dll4 -> notch3 (cell-cell contact; PMID 22353464)
- jag1a -> notch3 (cell-cell contact; PMID 22353464)
- dla -> si:ch73-281k2.5 (cell-cell contact; PMID 22353464)
- dla -> notch2 (cell-cell contact; PMID 22353464)
- dld -> si:ch73-281k2.5 (cell-cell contact; PMID 22353464)
- dld -> notch2 (cell-cell contact; PMID 22353464)

Ligand-side genes: dla (Delta-like protein A); dld (Delta-like protein D); dll4; jag1a (Protein jagged-1a); jag1b (Protein jagged-1b); jag2b
Receptor genes: notch1a (Neurogenic locus notch homolog protein 1); notch1b; notch2; notch3; si:ch73-281k2.5